EMBL GEMs Neisseria gonorrhoeae FA 1090: Tyrosine, Tryptophan, and Phenylalanine Metabolism
Organism: Neisseria gonorrhoeae FA 1090
20 reactions and 19 genes.
The model file names no subsystems; reactions are grouped by the subsystem or pathway that their identifiers have in BiGG, VMH, KEGG or MetaCyc, so a group may be only a fragment of its pathway.

1. 3-deoxy-D-arabino-heptulosonate 7-phosphate synthetase (DDPA), EC 2.5.1.54
   D-Erythrose 4-phosphate + H2O + Phosphoenolpyruvate -> 2-Dehydro-3-deoxy-D-arabino-heptonate 7-phosphate + Phosphate  (cytosol)
   Genes: YP_208405.1 or YP_208731.1

2. 3-dehydroquinate synthase (DHQS), EC 4.2.3.4
   2-Dehydro-3-deoxy-D-arabino-heptonate 7-phosphate -> 3-Dehydroquinate + Phosphate  (cytosol)
   Genes: YP_207265.1

3. 3-dehydroquinate dehydratase, irreversible (DHQTi), EC 4.2.1.10
   3-Dehydroquinate -> 3-Dehydroshikimate + H2O  (cytosol)
   Genes: YP_207869.1

4. Shikimate dehydrogenase (SHK3Dr), EC 1.1.1.282
   3-Dehydroshikimate + H+ + Nicotinamide adenine dinucleotide phosphate - reduced <-> Nicotinamide adenine dinucleotide phosphate + Shikimate  (cytosol)
   Genes: YP_208642.1

5. Shikimate kinase (SHKK), EC 2.7.1.71
   ATP + Shikimate -> ADP + H+ + Shikimate 5-phosphate  (cytosol)
   Genes: YP_207266.1

6. 3-phosphoshikimate 1-carboxyvinyltransferase (PSCVT), EC 2.5.1.19
   Phosphoenolpyruvate + Shikimate 5-phosphate <-> 5-O-(1-Carboxyvinyl)-3-phosphoshikimate + Phosphate  (cytosol)
   Genes: YP_208010.1 or YP_208565.1

7. Chorismate synthase (CHORS), EC 4.2.3.5
   5-O-(1-Carboxyvinyl)-3-phosphoshikimate -> Chorismate + Phosphate  (cytosol)
   Genes: YP_208393.1

8. Anthranilate synthase (ANS), EC 4.1.3.27
   Chorismate + L-Glutamine -> Anthranilate + L-Glutamate + H+ + Pyruvate  (cytosol)
   Genes: YP_207985.1 and YP_208275.1

9. Anthranilate phosphoribosyltransferase (ANPRT), EC 2.4.2.18
   Anthranilate + 5-Phospho-alpha-D-ribose 1-diphosphate -> Diphosphate + N-(5-Phospho-D-ribosyl)anthranilate  (cytosol)
   Genes: YP_208274.1

10. Phosphoribosylanthranilate isomerase (irreversible) (PRAIi), EC 5.3.1.24
   N-(5-Phospho-D-ribosyl)anthranilate -> 1-(2-Carboxyphenylamino)-1-deoxy-D-ribulose 5-phosphate  (cytosol)
   Genes: YP_207424.1

11. Indole-3-glycerol-phosphate synthase (IGPS), EC 4.1.1.48
   1-(2-Carboxyphenylamino)-1-deoxy-D-ribulose 5-phosphate + H+ -> C'-(3-Indolyl)-glycerol 3-phosphate + CO2 + H2O  (cytosol)
   Genes: YP_208754.1

12. Tryptophan synthase (indoleglycerol phosphate) (TRPS1), EC 4.2.1.20
   C'-(3-Indolyl)-glycerol 3-phosphate + L-Serine -> Glyceraldehyde 3-phosphate + H2O + L-Tryptophan  (cytosol)
   Genes: YP_207413.1 and YP_207436.1

13. Tryptophan synthase (indoleglycerol phosphate) (TRPS3), EC 4.2.1.20
   C'-(3-Indolyl)-glycerol 3-phosphate -> Glyceraldehyde 3-phosphate + Indole  (cytosol)
   Genes: YP_207413.1

14. Tryptophan synthase (indole) (TRPS2), EC 4.2.1.20
   Indole + L-Serine -> H2O + L-Tryptophan  (cytosol)
   Genes: YP_207436.1

15. Phenylalanine transaminase (PHETA1), EC 2.6.1.9
   2-Oxoglutarate + L-Phenylalanine <-> L-Glutamate + Phenylpyruvate  (cytosol)
   Genes: YP_208391.1 or YP_208506.1

16. Tyrosine transaminase (TYRTA), EC 2.6.1.1, 2.6.1.5, 2.6.1.57
   2-Oxoglutarate + L-Tyrosine <-> 3-(4-Hydroxyphenyl)pyruvate + L-Glutamate  (cytosol)
   Genes: YP_208391.1 or YP_208506.1

17. Chorismate mutase (CHORM), EC 5.4.99.5
   Chorismate -> Prephenate  (cytosol)
   Genes: YP_208560.1

18. Prephenate dehydrogenase (PPND), EC 1.3.1.12
   Nicotinamide adenine dinucleotide + Prephenate -> 3-(4-Hydroxyphenyl)pyruvate + CO2 + Nicotinamide adenine dinucleotide - reduced  (cytosol)
   Genes: YP_208565.1

19. Prephenate dehydratase (PPNDH), EC 4.2.1.91
   H+ + Prephenate -> CO2 + H2O + Phenylpyruvate  (cytosol)
   Genes: YP_208560.1

20. Indole 3 pyruvate decarboxylase (INDPYRD), EC 4.1.1.74
   H+ + Indolepyruvate <-> CO2 + Indole 3 acetaldehyde  (cytosol)